GMP biosynthesis in Phycicoccus endophyticus

Class: Purine metabolism. Proteins placed by automatic annotation (unreviewed entries).

Sub-pathway: GMP from XMP (L-Gln route)
Step 1 of 1: GMP synthase (glutamine-hydrolyzing) (EC 6.3.5.2). Genes: guaA (H9L10_01815, A0A7G9R5J0)
  XMP + L-glutamine + ATP + H2O = GMP + L-glutamate + AMP + diphosphate + 2 H(+) [RHEA:11680]
